# Secondary Metabolites: Shikimate Pathway (SMP0454777)

Organism: Odoribacter laneus YIT 12061
Category: Metabolite Pathway / Metabolic
Propagated by homology from SMP0001001

## Description
The biosynthesis of shikimate starts with D-Erythrose-4-phosphate getting transformed into 3-deoxy-D-arabino-heptulosonate-7-phosphate through a phospho-2-dehydro-3-deoxyheptonate aldolase. This is followed by a 3-dehydroquinate synthase converting the 3-deoxy-D-arabino-heptulosonate-7-phosphate into a 3-dehydroquinate which in turn is conveted to 3-dehydroshikimate through a 3-dehydroquinate dehydratase. A this point 3-dehydroshikimate can be turned into Shikimic acid through 2 different reactions involving an NADPH driven Quinate/shikimate dehydrogenase or a NADPH driven shikimate dehydrogenase 2. Shikimate can also be transported through a shikimate:H+ symporter.

## Reactions among these elements
1. 3-deoxy-D-arabino-heptulosonate-7-phosphate => Phosphate + 3-Dehydroquinate; enzyme: 3-dehydroquinate synthase

## Proteins
Phospho-2-dehydro-3-deoxyheptonate aldolase; 3-dehydroquinate synthase; Uncharacterized protein

## Genes in the diagram
HMPREF9449_00867, HMPREF9449_02410, HMPREF9449_01027, HMPREF9449_02257, HMPREF9449_01920, HMPREF9449_01995

## Compounds and other labels in the diagram
3-Dehydroquinate; 3-dehydroshikimate; 3-deoxy-D-arabino-heptulosonate-7-phosphate; D-Erythrose 4-phosphate; Hydrogen Ion; NADP; NADPH; Phosphate; Phosphoenolpyruvic acid; Protein; Shikimic acid; Water